Nucleotide metabolism > purines > ribonucleotide (RN) anabolism > aminoimidazole RN carboxylase
Carica papaya, MapMan bin assignment (PLAZA 5.0)

Identifier: 6.1.1.6
Parent bin: Nucleotide metabolism > purines > ribonucleotide (RN) anabolism

Genes assigned to this bin (2):
- Cpa.g.sc162.3
- Cpa.g.sc162.4
